One subsystem of phaeogem Aureococcus anophagefferens, a genome-scale metabolic model of Aureococcus anophagefferens: 3 reactions and 6 genes.

- a CDP-diacylglycerol + sn-glycerol 3-phosphate -> CMP + a phosphatidylglycerophosphate + H+ in the cytosol. 3-phosphatidyl-1'-glycerol-3'-phosphate synthase, encoded by (EGB04610) or (EGB12987).
- a phosphatidylglycerophosphate + H2O -> a phosphatidylglycerol + phosphate in the cytosol. PGP phosphatase, encoded by (EGB10536) or (EGB09134) or (EGB05419).
- 2 a phosphatidylglycerol -> a cardiolipin + glycerol in the cytosol. cardiolipin synthase, encoded by EGB10915.

Subsystem: cardiolipin biosynthesis I